Organism: Pontibacter arcticus. Proteins placed by automatic annotation (unreviewed entries).

Sub-pathway: 1,4-dihydroxy-2-naphthoate from chorismate
Step 2 of 7: 2-succinyl-5-enolpyruvyl-6-hydroxy-3-cyclohexene-1-carboxylic-acid synthase (EC 2.2.1.9). Genes: menD (DP923_09205, A0A364RGA0)
  isochorismate + 2-oxoglutarate + H(+) = 5-enolpyruvoyl-6-hydroxy-2-succinyl-cyclohex-3-ene-1-carboxylate + CO2 [RHEA:25593]
Step 6 of 7: 1,4-dihydroxy-2-naphthoyl-CoA synthase (EC 4.1.3.36). Genes: menB (DP923_14525, A0A364RC99)
  2-succinylbenzoyl-CoA + H(+) = 1,4-dihydroxy-2-naphthoyl-CoA + H2O [RHEA:26562]

Pathway: 1,4-dihydroxy-2-naphthoate biosynthesis (quinol/quinone metabolism) in Pontibacter arcticus.
